Phenylalanine, tyrosine and tryptophan biosynthesis in unclassified Lachnospiraceae (metagenomic species pangenome msp_1991)
Subsystem of Gut microbiome atlas model msp_1991, a genome-scale metabolic model of unclassified Lachnospiraceae (metagenomic species pangenome msp_1991). It holds 12 reactions.
The model file names no subsystems; reactions are grouped by the subsystem or pathway that their identifiers have in BiGG, VMH, KEGG or MetaCyc, so a group may be only a fragment of its pathway.

- L-Serine + indol => H2O + L-Tryptophan in the cytosol. L-Serine hydro-lyase (adding indoleglycerol-phosphate) (EC 4.2.1.20), no gene assigned.
- H+ + Pretyrosine => H2O + CO2 + L-Phenylalanine in the cytosol. L-Arogenate hydro-lyase (decarboxylating) (EC 4.2.1.51, 4.2.1.91), no gene assigned.
- H2O + Phosphoenolpyruvate + D-Erythrose4-phosphate => Phosphate + H+ + DAHP in the cytosol. Phosphoenolpyruvate:D-erythrose-4-phosphate (EC 2.5.1.54, 4.1.2.15), no gene assigned.
- DAHP => Phosphate + H+ + 5-Dehydroquinate in the cytosol. 2-Dehydro-3-deoxy-D-arabino-heptonate 7-phosphate phosphate-lyase (EC 4.2.3.4, 4.6.1.3), no gene assigned.
- 5-Dehydroquinate => H2O + 3-Dehydroshikimate in the cytosol. 3-Dehydroquinate hydro-lyase (EC 4.2.1.10), no gene assigned.
- NADP + Shikimate <=> NADPH + H+ + 3-Dehydroshikimate in the cytosol. Shikimate:NADP+ 5-oxidoreductase (EC 1.1.1.25, 1.1.1.282), no gene assigned.
- Glyceraldehyde3-phosphate + indol => Indoleglycerol phosphate in the cytosol. (1S,2R)-1-C-(indol-3-yl)glycerol 3-phosphate (EC 4.1.2.8, 4.2.1.20), no gene assigned.
- ATP + Shikimate => ADP + 3-phosphoshikimate in the cytosol. ATP:shikimate 3-phosphotransferase (EC 2.7.1.71), no gene assigned.
- Phosphoenolpyruvate + 3-phosphoshikimate <=> Phosphate + H+ + 5-O--1-Carboxyvinyl-3-phosphoshikimate in the cytosol. Phosphoenolpyruvate:3-phosphoshikimate (EC 2.5.1.19), no gene assigned.
- 5-O--1-Carboxyvinyl-3-phosphoshikimate => Phosphate + H+ + Chorismate in the cytosol. 5-O-(1-Carboxyvinyl)-3-phosphoshikimate phosphate-lyase (EC 4.2.3.5), no gene assigned.
- Chorismate => Prephenate in the cytosol. Chorismate pyruvatemutase (EC 5.4.99.5), no gene assigned.
- H+ + Prephenate => H2O + CO2 + Phenylpyruvate in the cytosol. Prephenate hydro-lyase (decarboxylating) (EC 4.2.1.51, 4.2.1.91), no gene assigned.